Phenylpropanoid biosynthesis, initial reactions

Organism: Zea mays
Source: Plant Reactome R-ZMA-1119582; GO: coumarin biosynthetic process (GO:0009805)

Inferred computationally, by protein orthology, from the curated rice pathway; names of forms and residue numbers follow that pathway's proteins.

Parent pathway: Secondary metabolism

Steps in order:

Reaction 1: Phenylalanine ammonia-lyase
Reaction: L-Phe → NH3 + trans-cinnamate
Location: cytosol
Catalyst: phenylalanine ammonia-lyase, phenylalanine ammonia-lyase activity (EC 4.3.1.24)
Where:
  L-Phe = L-phenylalanine zwitterion
  trans-cinnamate = trans-cinnamic acid
  phenylalanine ammonia-lyase = any of LOC100384215, Homologues of phenylalanine ammonia-lyase (LOC_OS02G41680.1), LOC100281042, Homologues of phenylalanine ammonia-lyase (LOC_OS02G41630.1), Homologues of phenylalanine ammonia-lyase (LOC_OS02G41650.1), LOC109943525
  Homologues of phenylalanine ammonia-lyase (LOC_OS02G41680.1) = any of LOC103655990, Zm00001d029015, LOC100281532, Zm00001eb247650, LOC100381820
  Homologues of phenylalanine ammonia-lyase (LOC_OS02G41630.1) = any of LOC103653804, LOC542258
  Homologues of phenylalanine ammonia-lyase (LOC_OS02G41650.1) = any of LOC100285115, LOC100273579
Follows, from another pathway: aromatic amino acid transferase (in Phenylalanine biosynthesis I)
Followed by: step 2

Reaction 2: Trans-cinnamate 4-monooxygenase
Reaction: trans-cinnamate + O2 + NADPH + H+ → H2O + NADP+ + 4-coumarate
Location: cytosol
Catalyst: Homologues of cytochrome P450 (LOC_OS05G25640.1), trans-cinnamate 4-monooxygenase activity (EC 1.14.14.91)
Where:
  4-coumarate = trans-4-coumaric acid
  Homologues of cytochrome P450 (LOC_OS05G25640.1) = any of LOC100272801, LOC100272756

Members (14): LOC100272756, LOC100272801, LOC100273579, LOC100281042, LOC100281532, LOC100285115, LOC100381820, LOC100384215, LOC103653804, LOC103655990, LOC109943525, LOC542258, Zm00001d029015, Zm00001eb247650